L-lysine biosynthesis via AAA pathway in Microbotryum lychnidis-dioicae p1A1 Lamole

Class: Amino-acid biosynthesis. Proteins placed by automatic annotation (unreviewed entries).

Sub-pathway: L-alpha-aminoadipate from 2-oxoglutarate
Step 1 of 5: homocitrate synthase (EC 2.3.3.14). Genes: MVLG_00625 (U5GZM6)
  acetyl-CoA + 2-oxoglutarate + H2O = (2R)-homocitrate + CoA + H(+) [RHEA:12929]
Step 3 of 5: homoaconitate hydratase (EC 4.2.1.36). Genes: MVLG_01125 (U5H163)
  (2R,3S)-homoisocitrate = cis-homoaconitate + H2O [RHEA:15485]

Sub-pathway: L-lysine from L-alpha-aminoadipate (fungal route)
Step 1 of 3: L-aminoadipate-semialdehyde dehydrogenase (EC 1.2.1.31); L-2-aminoadipate reductase (EC 1.2.1.95). Genes: MVLG_01330 (U5H1S9)
  (S)-2-amino-6-oxohexanoate + NAD(+) + H2O = L-2-aminoadipate + NADH + 2 H(+) [RHEA:12308]
  (S)-2-amino-6-oxohexanoate + NADP(+) + H2O = L-2-aminoadipate + NADPH + 2 H(+) [RHEA:12304]
  (S)-2-amino-6-oxohexanoate + AMP + diphosphate + NADP(+) = L-2-aminoadipate + NADPH + ATP + H(+) [RHEA:46936]
Step 3 of 3: saccharopine dehydrogenase (NAD(+), L-lysine-forming) (EC 1.5.1.7). Genes: MVLG_01969 (U5H3Q9)
  L-saccharopine + NAD(+) + H2O = L-lysine + 2-oxoglutarate + NADH + H(+) [RHEA:12440]
